Galactose metabolism in Cohnella endophytica

Class: Carbohydrate metabolism. Proteins placed by automatic annotation (unreviewed entries).

Member: galactokinase (EC 2.7.1.6). Genes: galK (D7Z26_25090, A0A494XE57)
  alpha-D-galactose + ATP = alpha-D-galactose 1-phosphate + ADP + H(+) [RHEA:13553]
Member: UDP-glucose--hexose-1-phosphate uridylyltransferase (EC 2.7.7.12). Genes: galT (D7Z26_25080, A0A494X549)
  alpha-D-galactose 1-phosphate + UDP-alpha-D-glucose = alpha-D-glucose 1-phosphate + UDP-alpha-D-galactose [RHEA:13989]
Member: UDP-glucose 4-epimerase (EC 5.1.3.2). Genes: galE (D7Z26_25085, A0A494X559)
  UDP-alpha-D-glucose = UDP-alpha-D-galactose [RHEA:22168]
